EMBL GEMs Erwinia tracheiphila PSU 1: Glyoxylate Metabolism
Organism: Erwinia tracheiphila PSU 1
4 reactions and 2 genes.
The model file names no subsystems; reactions are grouped by the subsystem or pathway that their identifiers have in BiGG, VMH, KEGG or MetaCyc, so a group may be only a fragment of its pathway.

1. Glyoxalate carboligase, EC 4.1.1.47
   2 Glyoxylate + H+ => 2-Hydroxy-3-oxopropanoate + CO2  (cytosol)

2. Glycerate kinase, EC 2.7.1.31
   ATP + (R)-Glycerate => 3-Phospho-D-glycerate + ADP + H+  (cytosol)
   Genes: WP_016190175.1

3. Glycolate dehydrogenase (NAD), EC 1.1.1.79
   Glyoxylate + H+ + NADH => Glycolate + NAD+  (cytosol)
   Genes: WP_016192437.1

4. Glycolate dehydrogenase (NADP), EC 1.1.1.79
   Glyoxylate + H+ + NADPH => Glycolate + NADP+  (cytosol)
   Genes: WP_016192437.1